TCA cycle, glyoxylate bypass in Jiella pelagia HL-NP1

Genome GCF_026898155.1 (Alphaproteobacteria); 1 of 2 orthologous groups present.

- AceB, Malate synthase (COG2225; EC 2.3.3.9): OH818_RS21870 (WP_268880503.1, 720 aa)
Not found in this genome: AceA (COG2224)
